Organism: Marininema halotolerans. Proteins placed by automatic annotation (unreviewed entries).

Sub-pathway: phenylpyruvate from prephenate
Step 1 of 1: prephenate dehydratase (EC 4.2.1.51). Genes: pheA (SAMN05444972_11365, A0A1I6U4I4)
  prephenate + H(+) = 3-phenylpyruvate + CO2 + H2O [RHEA:21648]

Pathway: L-phenylalanine biosynthesis (amino-acid biosynthesis) in Marininema halotolerans.
